Organism: Pasteurella dagmatis ATCC 43325. Proteins placed by automatic annotation (unreviewed entries).

Other members. Genes: rbsR (HMPREF0621_1422, C9PQZ8)

Pathway: purine nucleotide biosynthesis (purine metabolism) in Pasteurella dagmatis ATCC 43325.
